Organism: Micromonospora arborensis. Proteins placed by automatic annotation (unreviewed entries).

Member: phenylacetate--CoA ligase (EC 6.2.1.30). Genes: paaF (C7C45_26620, A0A318NH60)
  2-phenylacetate + ATP + CoA = phenylacetyl-CoA + AMP + diphosphate [RHEA:20956]

Pathway: phenylacetate degradation (aromatic compound metabolism) in Micromonospora arborensis.
